MapMan bin: Cell cycle organisation > mitosis and meiosis > sister chromatid separation > cohesin loading
Species: Davidia involucrata
Database: MapMan bin assignment (PLAZA 5.0)
Identifier: 13.3.4.2
Parent bin: Cell cycle organisation > mitosis and meiosis > sister chromatid separation
Child terms with annotated genes: Cell cycle organisation > mitosis and meiosis > sister chromatid separation > cohesin loading > SCC2-SCC4 adherin complex (2); Cell cycle organisation > mitosis and meiosis > sister chromatid separation > cohesin loading > adherin-recruiting kinase (CDC7) (2)

Cell cycle organisation > mitosis and meiosis > sister chromatid separation > cohesin loading > SCC2-SCC4 adherin complex (2):
Dinv28760, Dinv33821

Cell cycle organisation > mitosis and meiosis > sister chromatid separation > cohesin loading > adherin-recruiting kinase (CDC7) (2):
Dinv28866, Dinv44053
